Xylene degradation - Streptomyces genisteinicus
KEGG pathway sgj00622
Organism: Streptomyces genisteinicus (Prokaryotes > Bacteria > Actinomycetota > Streptomyces)
Derived from the reference map by orthology, which does not show that the pathway is active here.
Class: Metabolism > Xenobiotics biodegradation and metabolism

## Reactions
4-Methylbenzyl alcohol => p-Tolualdehyde. 4-Methylbenzyl alcohol + NAD+ <=> p-Tolualdehyde + NADH + H+ (R05282, EC 1.1.1.90). Catalysed by aryl-alcohol dehydrogenase: IAG43_29145, IAG43_03430.
2-Methylbenzyl alcohol => 2-Methylbenzaldehyde. 2-Methylbenzyl alcohol + NAD+ <=> 2-Methylbenzaldehyde + NADH + H+ (R05348, EC 1.1.1.90). Catalysed by aryl-alcohol dehydrogenase: IAG43_29145, IAG43_03430.
3-Methylbenzyl alcohol => 3-Methylbenzaldehyde. 3-Methylbenzyl alcohol + NAD+ <=> 3-Methylbenzaldehyde + NADH + H+ (R05347, EC 1.1.1.90). Catalysed by aryl-alcohol dehydrogenase: IAG43_29145, IAG43_03430.
4-Hydroxy-2-oxopentanoate => Pyruvate + Acetaldehyde. Acetaldehyde + Pyruvate <=> 4-Hydroxy-2-oxopentanoate (R00750, EC 4.1.3.39). Catalysed by 4-hydroxy 2-oxovalerate aldolase: IAG43_29485.
